Oxidative phosphorylation - Staphylococcus arlettae
KEGG pathway sarl00190
Organism: Staphylococcus arlettae (Prokaryotes > Bacteria > Bacilli > Staphylococcus)
Derived from the reference map by orthology, which does not show that the pathway is active here.
Class: Metabolism > Energy metabolism

[Reactions]
- Succinate + Quinone => Fumarate + Hydroquinone. Quinone + Succinate <=> Hydroquinone + Fumarate (R02164, EC 1.3.5.1). Catalysed by succinate dehydrogenase flavoprotein subunit: sdhA (SAP2_16800); succinate dehydrogenase iron-sulfur subunit: sdhB (SAP2_16790); succinate dehydrogenase cytochrome b subunit: SAP2_16810.

[Other genes on the map]
- SAP2_17350: cytochrome ubiquinol oxidase subunit I [K00425; EC 7.1.1.7]
- SAP2_17340: cytochrome D ubiquinol oxidase subunit II [K00426; EC 7.1.1.7]
- ppk (SAP2_05340): polyphosphate kinase [K00937; EC 2.7.4.1]
- atpB (SAP2_08410): F-type H+-transporting ATPase subunit a [K02108]
- atpF (SAP2_08430): F-type H+-transporting ATPase subunit b [K02109]
- atpE (SAP2_08420): F-type H+-transporting ATPase subunit c [K02110]
- atpA (SAP2_08450): ATP synthase subunit alpha [K02111; EC 7.1.2.2, 7.2.2.1]
- atpD (SAP2_08470): ATP synthase subunit beta [K02112; EC 7.1.2.2, 7.2.2.1]
- atpH (SAP2_08440): F-type H+-transporting ATPase subunit delta [K02113]
- atpC (SAP2_08480): F-type H+-transporting ATPase subunit epsilon [K02114]
- atpG (SAP2_08460): F-type H+-transporting ATPase subunit gamma [K02115]
- ctaB (SAP2_17040): protoheme IX farnesyltransferase [K02257; EC 2.5.1.141]
- ctaA (SAP2_17050): heme A synthase [K02259; EC 1.17.99.9]
- qoxA (SAP2_17640): putative quinol oxidase subunit 2 [K02826; EC 7.1.1.5]
- qoxB (SAP2_17650): putative quinol oxidase subunit 1 [K02827; EC 7.1.1.5]
- qoxC (SAP2_17660): putative quinol oxidase subunit 3 [K02828; EC 7.1.1.5]
- qoxD (SAP2_17670): putative quinol oxidase subunit 4 [K02829; EC 7.1.1.5]
- SAP2_18720: NADH dehydrogenase-like protein [K03885; EC 1.6.5.9]
- ppaC (SAP2_09360): putative manganese-dependent inorganic pyrophosphatase [K15986; EC 3.6.1.1]

[Modules complete in this genome]
- Cytochrome aa3-600 menaquinol oxidase (M00416)
- F-type ATPase, prokaryotes and chloroplasts (M00157)
